Phosphatidylcholine biosynthesis in Alligator sinensis

Class: Phospholipid metabolism. Proteins placed by automatic annotation (unreviewed entries).

Sub-pathway: phosphatidylcholine from phosphocholine
Step 1 of 2: choline-phosphate cytidylyltransferase (EC 2.7.7.15). Genes: PCYT1A (A0A1U7RQY5), PCYT1B (A0A1U8CWK3)
  phosphocholine + CTP + H(+) = CDP-choline + diphosphate [RHEA:18997]

Not placed at a step:
Member: phosphatidylethanolamine N-methyltransferase (EC 2.1.1.17); phosphatidyl-N-methylethanolamine N-methyltransferase (EC 2.1.1.71). Genes: PEMT (A0A1U7S420)
  a 1,2-diacyl-sn-glycero-3-phosphoethanolamine + S-adenosyl-L-methionine = a 1,2-diacyl-sn-glycero-3-phospho-N-methylethanolamine + S-adenosyl-L-homocysteine + H(+) [RHEA:11164]
  a 1,2-diacyl-sn-glycero-3-phospho-N,N-dimethylethanolamine + S-adenosyl-L-methionine = a 1,2-diacyl-sn-glycero-3-phosphocholine + S-adenosyl-L-homocysteine + H(+) [RHEA:32739]
  a 1,2-diacyl-sn-glycero-3-phospho-N-methylethanolamine + S-adenosyl-L-methionine = a 1,2-diacyl-sn-glycero-3-phospho-N,N-dimethylethanolamine + S-adenosyl-L-homocysteine + H(+) [RHEA:32735]
  1,2-di-(9Z-octadecenoyl)-sn-glycero-3-phosphoethanolamine + S-adenosyl-L-methionine = 1,2-di-(9Z-octadecenoyl)-sn-glycero-3-phospho-N-methylethanolamine + S-adenosyl-L-homocysteine + H(+) [RHEA:70619]
  1,2-di-(9Z,12Z-octadecadienoyl)-sn-glycero-3-phosphoethanolamine + S-adenosyl-L-methionine = 1,2-di-(9Z,12Z-octadecadienoyl)-sn-glycero-3-phospho-N-methylethanolamine + S-adenosyl-L-homocysteine + H(+) [RHEA:70739]
  1,2-di-(9Z-octadecenoyl)-sn-glycero-3-phospho-N-methylethanolamine + S-adenosyl-L-methionine = 1,2-di-(9Z-octadecenoyl)-sn-glycero-3-phospho-N,N-dimethylethanolamine + S-adenosyl-L-homocysteine + H(+) [RHEA:46112]
  1-hexadecanoyl-2-(4Z,7Z,10Z,13Z,16Z,19Z-docosahexaenoyl)-sn-glycero-3-phosphoethanolamine + S-adenosyl-L-methionine = 1-hexadecanoyl-2-(4Z,7Z,10Z,13Z,16Z,19Z-docosahexaenoyl)-sn-glycero-3-phospho-N-methylethanolamine + S-adenosyl-L-homocysteine + H(+) [RHEA:70763]
  1-hexadecanoyl-2-(4Z,7Z,10Z,13Z,16Z,19Z-docosahexaenoyl)-sn-glycero-3-phospho-N-methylethanolamine + S-adenosyl-L-methionine = 1-hexadecanoyl-2-(4Z,7Z,10Z,13Z,16Z,19Z-docosahexaenoyl)-sn-glycero-3-phospho-N,N-dimethylethanolamine + S-adenosyl-L-homocysteine + H(+) [RHEA:70767]
  1-hexadecanoyl-2-(4Z,7Z,10Z,13Z,16Z,19Z-docosahexaenoyl)-sn-glycero-3-phospho-N,N-dimethylethanolamine + S-adenosyl-L-methionine = 1-hexadecanoyl-2-(4Z,7Z,10Z,13Z,16Z,19Z-docosahexaenoyl)-sn-glycero-3-phosphocholine + S-adenosyl-L-homocysteine + H(+) [RHEA:70771]
  1,2-di-(9Z,12Z-octadecadienoyl)-sn-glycero-3-phospho-N,N-dimethylethanolamine + S-adenosyl-L-methionine = 1,2-di-(9Z,12Z-octadecadienoyl)-sn-glycero-3-phosphocholine + S-adenosyl-L-homocysteine + H(+) [RHEA:70747]
  1,2-di-(9Z,12Z,15Z-octadecatrienoyl)-sn-glycero-3-phosphoethanolamine + S-adenosyl-L-methionine = 1,2-di-(9Z,12Z,15Z-octadecatrienoyl)-sn-glycero-3-phospho-N-methylethanolamine + S-adenosyl-L-homocysteine + H(+) [RHEA:70751]
  1,2-di-(9Z,12Z,15Z-octadecatrienoyl)-sn-glycero-3-phospho-N,N-dimethylethanolamine + S-adenosyl-L-methionine = 1,2-di-(9Z,12Z,15Z-octadecatrienoyl)-sn-glycero-3-phosphocholine + S-adenosyl-L-homocysteine + H(+) [RHEA:70759]
  1,2-di-(9Z,12Z-octadecadienoyl)-sn-glycero-3-phospho-N-methylethanolamine + S-adenosyl-L-methionine = 1,2-di-(9Z,12Z-octadecadienoyl)-sn-glycero-3-phospho-N,N-dimethylethanolamine + S-adenosyl-L-homocysteine + H(+) [RHEA:70743]
  1,2-di-(9Z,12Z,15Z-octadecatrienoyl)-sn-glycero-3-phospho-N-methylethanolamine + S-adenosyl-L-methionine = 1,2-di-(9Z,12Z,15Z-octadecatrienoyl)-sn-glycero-3-phospho-N,N-dimethylethanolamine + S-adenosyl-L-homocysteine + H(+) [RHEA:70755]
  1,2-di-(9Z-octadecenoyl)-sn-glycero-3-phospho-N,N-dimethylethanolamine + S-adenosyl-L-methionine = 1,2-di-(9Z-octadecenoyl)-sn-glycero-3-phosphocholine + S-adenosyl-L-homocysteine + H(+) [RHEA:70623]
Member: phosphatidylethanolamine N-methyltransferase (EC 2.1.1.17); phosphatidyl-N-methylethanolamine N-methyltransferase (EC 2.1.1.71). Genes: PEMT (A0A1U8D5K0)
  a 1,2-diacyl-sn-glycero-3-phosphoethanolamine + S-adenosyl-L-methionine = a 1,2-diacyl-sn-glycero-3-phospho-N-methylethanolamine + S-adenosyl-L-homocysteine + H(+) [RHEA:11164]
  a 1,2-diacyl-sn-glycero-3-phospho-N,N-dimethylethanolamine + S-adenosyl-L-methionine = a 1,2-diacyl-sn-glycero-3-phosphocholine + S-adenosyl-L-homocysteine + H(+) [RHEA:32739]
  a 1,2-diacyl-sn-glycero-3-phospho-N-methylethanolamine + S-adenosyl-L-methionine = a 1,2-diacyl-sn-glycero-3-phospho-N,N-dimethylethanolamine + S-adenosyl-L-homocysteine + H(+) [RHEA:32735]
  1,2-di-(9Z-octadecenoyl)-sn-glycero-3-phosphoethanolamine + S-adenosyl-L-methionine = 1,2-di-(9Z-octadecenoyl)-sn-glycero-3-phospho-N-methylethanolamine + S-adenosyl-L-homocysteine + H(+) [RHEA:70619]
  1,2-di-(9Z,12Z-octadecadienoyl)-sn-glycero-3-phosphoethanolamine + S-adenosyl-L-methionine = 1,2-di-(9Z,12Z-octadecadienoyl)-sn-glycero-3-phospho-N-methylethanolamine + S-adenosyl-L-homocysteine + H(+) [RHEA:70739]
  1,2-di-(9Z,12Z-octadecadienoyl)-sn-glycero-3-phospho-N,N-dimethylethanolamine + S-adenosyl-L-methionine = 1,2-di-(9Z,12Z-octadecadienoyl)-sn-glycero-3-phosphocholine + S-adenosyl-L-homocysteine + H(+) [RHEA:70747]
  1,2-di-(9Z-octadecenoyl)-sn-glycero-3-phospho-N-methylethanolamine + S-adenosyl-L-methionine = 1,2-di-(9Z-octadecenoyl)-sn-glycero-3-phospho-N,N-dimethylethanolamine + S-adenosyl-L-homocysteine + H(+) [RHEA:46112]
  1-hexadecanoyl-2-(4Z,7Z,10Z,13Z,16Z,19Z-docosahexaenoyl)-sn-glycero-3-phosphoethanolamine + S-adenosyl-L-methionine = 1-hexadecanoyl-2-(4Z,7Z,10Z,13Z,16Z,19Z-docosahexaenoyl)-sn-glycero-3-phospho-N-methylethanolamine + S-adenosyl-L-homocysteine + H(+) [RHEA:70763]
  1-hexadecanoyl-2-(4Z,7Z,10Z,13Z,16Z,19Z-docosahexaenoyl)-sn-glycero-3-phospho-N-methylethanolamine + S-adenosyl-L-methionine = 1-hexadecanoyl-2-(4Z,7Z,10Z,13Z,16Z,19Z-docosahexaenoyl)-sn-glycero-3-phospho-N,N-dimethylethanolamine + S-adenosyl-L-homocysteine + H(+) [RHEA:70767]
  1-hexadecanoyl-2-(4Z,7Z,10Z,13Z,16Z,19Z-docosahexaenoyl)-sn-glycero-3-phospho-N,N-dimethylethanolamine + S-adenosyl-L-methionine = 1-hexadecanoyl-2-(4Z,7Z,10Z,13Z,16Z,19Z-docosahexaenoyl)-sn-glycero-3-phosphocholine + S-adenosyl-L-homocysteine + H(+) [RHEA:70771]
  1,2-di-(9Z,12Z-octadecadienoyl)-sn-glycero-3-phospho-N-methylethanolamine + S-adenosyl-L-methionine = 1,2-di-(9Z,12Z-octadecadienoyl)-sn-glycero-3-phospho-N,N-dimethylethanolamine + S-adenosyl-L-homocysteine + H(+) [RHEA:70743]
  1,2-di-(9Z,12Z,15Z-octadecatrienoyl)-sn-glycero-3-phospho-N,N-dimethylethanolamine + S-adenosyl-L-methionine = 1,2-di-(9Z,12Z,15Z-octadecatrienoyl)-sn-glycero-3-phosphocholine + S-adenosyl-L-homocysteine + H(+) [RHEA:70759]
  1,2-di-(9Z-octadecenoyl)-sn-glycero-3-phospho-N,N-dimethylethanolamine + S-adenosyl-L-methionine = 1,2-di-(9Z-octadecenoyl)-sn-glycero-3-phosphocholine + S-adenosyl-L-homocysteine + H(+) [RHEA:70623]
  1,2-di-(9Z,12Z,15Z-octadecatrienoyl)-sn-glycero-3-phospho-N-methylethanolamine + S-adenosyl-L-methionine = 1,2-di-(9Z,12Z,15Z-octadecatrienoyl)-sn-glycero-3-phospho-N,N-dimethylethanolamine + S-adenosyl-L-homocysteine + H(+) [RHEA:70755]
  1,2-di-(9Z,12Z,15Z-octadecatrienoyl)-sn-glycero-3-phosphoethanolamine + S-adenosyl-L-methionine = 1,2-di-(9Z,12Z,15Z-octadecatrienoyl)-sn-glycero-3-phospho-N-methylethanolamine + S-adenosyl-L-homocysteine + H(+) [RHEA:70751]
